Glycerol degradation via glycerol kinase pathway in Bacillus oleivorans

Class: Polyol metabolism. Proteins placed by automatic annotation (unreviewed entries).

Sub-pathway: sn-glycerol 3-phosphate from glycerol
Step 1 of 1: glycerol kinase (EC 2.7.1.30). Genes: glpK (SAMN05877753_102461, A0A285CMM4)
  glycerol + ATP = sn-glycerol 3-phosphate + ADP + H(+) [RHEA:21644]

Sub-pathway: glycerone phosphate from sn-glycerol 3-phosphate (anaerobic route)
Step 1 of 1: glycerol-3-phosphate dehydrogenase (EC 1.1.5.3). Genes: SAMN05877753_102459 (A0A285CL69)
  a quinone + sn-glycerol 3-phosphate = dihydroxyacetone phosphate + a quinol [RHEA:18977]
